Glycolysis in Cohnella lubricantis

Class: Carbohydrate degradation. Proteins placed by automatic annotation (unreviewed entries).

Sub-pathway: D-glyceraldehyde 3-phosphate and glycerone phosphate from D-glucose
Step 2 of 4: glucose-6-phosphate isomerase (EC 5.3.1.9). Genes: pgi (H4Q31_07290, A0A841TAR4)
  alpha-D-glucose 6-phosphate = beta-D-fructose 6-phosphate [RHEA:11816]
Step 3 of 4: 6-phosphofructokinase (EC 2.7.1.11). Genes: pfkA (H4Q31_16335, A0A841TFZ2)
  beta-D-fructose 6-phosphate + ATP = beta-D-fructose 1,6-bisphosphate + ADP + H(+) [RHEA:16109]

Sub-pathway: D-glyceraldehyde 3-phosphate from glycerone phosphate
Step 1 of 1: triose-phosphate isomerase (EC 5.3.1.1). Genes: tpiA (H4Q31_18755, A0A841TDG0)
  D-glyceraldehyde 3-phosphate = dihydroxyacetone phosphate [RHEA:18585]

Sub-pathway: pyruvate from D-glyceraldehyde 3-phosphate
Step 2 of 5: phosphoglycerate kinase (EC 2.7.2.3). Genes: pgk (H4Q31_18760, A0A841TGS9)
  (2R)-3-phosphoglycerate + ATP = (2R)-3-phospho-glyceroyl phosphate + ADP [RHEA:14801]
Step 3 of 5: phosphoglycerate mutase (2,3-diphosphoglycerate-dependent) (EC 5.4.2.11); phosphoglycerate mutase (2,3-diphosphoglycerate-independent) (EC 5.4.2.12). Genes: gpmI (H4Q31_18750, A0A841TCZ6)
  (2R)-2-phosphoglycerate = (2R)-3-phosphoglycerate [RHEA:15901]
Step 4 of 5: phosphopyruvate hydratase (EC 4.2.1.11). Genes: eno (H4Q31_18745, A0A841TE77)
  (2R)-2-phosphoglycerate = phosphoenolpyruvate + H2O [RHEA:10164]
Step 5 of 5: pyruvate kinase (EC 2.7.1.40). Genes: pyk (H4Q31_01670, A0A841TC61), pyk (H4Q31_12985, A0A841TDD6)
  pyruvate + ATP = phosphoenolpyruvate + ADP + H(+) [RHEA:18157]
